S-adenosyl-L-methionine biosynthesis in Succinatimonas hippei YIT 12066

Class: Amino-acid biosynthesis. Proteins placed by automatic annotation (unreviewed entries).

Sub-pathway: S-adenosyl-L-methionine from L-methionine
Step 1 of 1: methionine adenosyltransferase (EC 2.5.1.6). Genes: metK (HMPREF9444_00849, E8LJH0)
  L-methionine + ATP + H2O = S-adenosyl-L-methionine + phosphate + diphosphate [RHEA:21080]
